Organism: Quercus lobata
Source: MapMan bin assignment (PLAZA 5.0)

Genes assigned to this bin (2):
- RANGAP2 (RAN GTPase activating protein 2)
- QL12p021879

MapMan bin: Protein translocation > nucleus > nucleocytoplasmic transport > Ran-activating protein (Ran-GAP)
Identifier: 23.5.1.4
Parent bin: Protein translocation > nucleus > nucleocytoplasmic transport
